OLIG2: predicted functional interactions
Reactome functional interaction network. Organism: Homo sapiens.

- OLIG2 has a predicted functional interaction (classifier score) with ID2 (0.93), ID4 (0.97), NEUROG2 (0.93), TCF3 (0.95), TP53 (0.91).